EMBL GEMs Methylacidiphilum fumariolicum SolV: Purine and Pyrimidine Biosynthesis
Organism: Methylacidiphilum fumariolicum SolV
23 reactions and 19 genes.
The model file names no subsystems; reactions are grouped by the subsystem or pathway that their identifiers have in BiGG, VMH, KEGG or MetaCyc, so a group may be only a fragment of its pathway.

reaction | equation | compartment | EC | gene rule | PMID
Adenylosuccinate synthase | L-Aspartate + GTP + IMP -> N6-(1,2-Dicarboxyethyl)-AMP + GDP + 2 H+ + Phosphate | cytosol | 6.3.4.4 | WP_009061945.1 | -
Adenylsuccinate lyase | N6-(1,2-Dicarboxyethyl)-AMP <-> AMP + Fumarate | cytosol | 4.3.2.2 | WP_009058050.1 | -
Adenylosuccinate lyase | (S)-2-[5-Amino-1-(5-phospho-D-ribosyl)imidazole-4-carboxamido]succinate <-> 5-Amino-1-(5-Phospho-D-ribosyl)imidazole-4-carboxamide + Fumarate | cytosol | 4.3.2.2 | WP_009058050.1 | -
Phosphoribosylaminoimidazolecarboxamide formyltransferase | 10-Formyltetrahydrofolate + 5-Amino-1-(5-Phospho-D-ribosyl)imidazole-4-carboxamide <-> 5-Formamido-1-(5-phospho-D-ribosyl)imidazole-4-carboxamide + 5,6,7,8-Tetrahydrofolate | cytosol | 2.1.2.3 | WP_009058551.1 | -
IMP cyclohydrolase | H2O + IMP <-> 5-Formamido-1-(5-phospho-D-ribosyl)imidazole-4-carboxamide | cytosol | 3.5.4.10 | WP_009058551.1 | -
Phosphoribosylglycinamide formyltransferase | 10-Formyltetrahydrofolate + N1-(5-Phospho-D-ribosyl)glycinamide <-> N2-Formyl-N1-(5-phospho-D-ribosyl)glycinamide + H+ + 5,6,7,8-Tetrahydrofolate | cytosol | 2.1.2.2 | WP_009059052.1 | -
Phosphoribosylformylglycinamidine synthase | ATP + N2-Formyl-N1-(5-phospho-D-ribosyl)glycinamide + L-Glutamine + H2O -> ADP + 2-(Formamido)-N1-(5-phospho-D-ribosyl)acetamidine + L-Glutamate + H+ + Phosphate | cytosol | 6.3.5.3 | WP_009058048.1 or WP_009060924.1 | -
Phosphoribosylaminoimidazole synthase | ATP + 2-(Formamido)-N1-(5-phospho-D-ribosyl)acetamidine -> ADP + 5-amino-1-(5-phospho-D-ribosyl)imidazole + 2 H+ + Phosphate | cytosol | 6.3.3.1 | WP_009061382.1 | -
Aspartate carbamoyltransferase | L-Aspartate + Carbamoyl phosphate -> N-Carbamoyl-L-aspartate + H+ + Phosphate | cytosol | 2.1.3.2 | WP_009059254.1 | -
Dihydroorotase | (S)-Dihydroorotate + H2O <-> N-Carbamoyl-L-aspartate + H+ | cytosol | 3.5.2.3 | WP_009059252.1 | -
CTP synthase (glutamine) | ATP + L-Glutamine + H2O + UTP -> ADP + CTP + L-Glutamate + 2 H+ + Phosphate | cytosol | 6.3.4.2 | WP_009058840.1 | -
Dihydoorotic acid dehydrogenase (quinone8) | (S)-Dihydroorotate + Ubiquinone-8 -> Orotate + Ubiquinol-8 | cytosol | - | WP_009058123.1 | -
Orotate phosphoribosyltransferase | Orotidine 5'-phosphate + Diphosphate <-> Orotate + 5-Phospho-alpha-D-ribose 1-diphosphate | cytosol | 2.4.2.10 | WP_009060178.1 | -
Glutamine phosphoribosyldiphosphate amidotransferase | L-Glutamine + H2O + 5-Phospho-alpha-D-ribose 1-diphosphate -> L-Glutamate + Diphosphate + 5-Phospho-beta-D-ribosylamine | cytosol | 2.4.2.14 | WP_045086890.1 | -
Phosphoribosylglycinamide synthase | ATP + Glycine + 5-Phospho-beta-D-ribosylamine <-> ADP + N1-(5-Phospho-D-ribosyl)glycinamide + H+ + Phosphate | cytosol | 6.3.4.13 | WP_009059407.1 | -
Dihydroorotic acid (menaquinone-8) | (S)-Dihydroorotate + Menaquinone 8 -> Menaquinol 8 + Orotate | cytosol | - | WP_009058123.1 | -
Dihydoorotic acid dehydrogenase  irreversible | (S)-Dihydroorotate + O2 -> Hydrogen peroxide + Orotate | cytosol | 1.3.99.11 | WP_009058123.1 | -
IMP dehydrogenase | H2O + IMP + NAD+ -> H+ + NADH + Xanthosine 5'-phosphate | cytosol | 1.1.1.205 | WP_009058286.1 | -
GMP synthase | ATP + Ammonium + Xanthosine 5'-phosphate -> AMP + GMP + 2 H+ + Diphosphate | cytosol | 6.3.5.2 | WP_009058284.1 | -
Guanylate kinase  GMPdATP | DATP + GMP <-> DADP + GDP | cytosol | 2.7.4.8 | WP_009060479.1 | -
GMP synthase | ATP + L-Glutamine + H2O + Xanthosine 5'-phosphate -> AMP + L-Glutamate + GMP + 2 H+ + Diphosphate | cytosol | 6.3.5.2 | WP_009058284.1 | -
Orotidine-5'-phosphate decarboxylase | H+ + Orotidine 5'-phosphate -> CO2 + UMP | cytosol | 4.1.1.23 | WP_009059976.1 | -
Phosphoribosylaminoimidazolesuccinocarboxamide synthase | 5-amino-1-(5-phospho-D-ribosyl)imidazole-4-carboxylate + L-Aspartate + ATP -> (S)-2-[5-Amino-1-(5-phospho-D-ribosyl)imidazole-4-carboxamido]succinate + ADP + H+ + Phosphate | cytosol | 6.3.2.6 | WP_009058446.1 | -